Protein glycosylation in Onchocerca flexuosa

Class: Protein modification. Proteins placed by automatic annotation (unreviewed entries).

Member: alpha-1,3-mannosyl-glycoprotein 2-beta-N-acetylglucosaminyltransferase (EC 2.4.1.101). Genes: OFLC_LOCUS162 (A0A183GY52), OFLC_LOCUS10501 (A0A183HSN9), OFLC_LOCUS11647 (A0A183HVY6), X798_06488 (A0A238BPE0), X798_03631 (A0A238BVB4), OFLC_LOCUS6264 (A0A3P7Z525)
  N(4)-(alpha-D-Man-(1->3)-[alpha-D-Man-(1->3)-[alpha-D-Man-(1->6)]-alpha-D-Man-(1->6)]-beta-D-Man-(1->4)-beta-D-GlcNAc-(1->4)-beta-D-GlcNAc)-L-asparaginyl-[protein] (N-glucan mannose isomer 5A1,2) + UDP-N-acetyl-alpha-D-glucosamine = N(4)-{beta-D-GlcNAc-(1->2)-alpha-D-Man-(1->3)-[alpha-D-Man-(1->3)-[alpha-D-Man-(1->6)]-alpha-D-Man-(1->6)]-beta-D-Man-(1->4)-beta-D-GlcNAc-(1->4)-beta-D-GlcNAc}-L-asparaginyl-[protein] + UDP + H(+) [RHEA:11456]
Member: alpha-1,6-mannosyl-glycoprotein 2-beta-N-acetylglucosaminyltransferase (EC 2.4.1.143). Genes: OFLC_LOCUS12693 (A0A183HYY1), X798_07799 (A0A238BIE9)
  an N(4)-{beta-D-GlcNAc-(1->2)-alpha-D-Man-(1->3)-[alpha-D-Man-(1->6)]-beta-D-Man-(1->4)-beta-D-GlcNAc-(1->4)-beta-D-GlcNAc}-L-asparaginyl-[protein] + UDP-N-acetyl-alpha-D-glucosamine = N(4)-{beta-D-GlcNAc-(1->2)-alpha-D-Man-(1->3)-[beta-D-GlcNAc-(1->2)-alpha-D-Man-(1->6)]-beta-D-Man-(1->4)-beta-D-GlcNAc-(1->4)-beta-D-GlcNAc}-L-asparaginyl-[protein] + UDP + H(+) [RHEA:12941]
Member: UDP-N-acetylglucosamine--dolichyl-phosphate N-acetylglucosaminephosphotransferase (EC 2.7.8.15). Genes: OFLC_LOCUS13276 (A0A183I0L4), X798_07809 (A0A238BKJ2)
  a di-trans,poly-cis-dolichyl phosphate + UDP-N-acetyl-alpha-D-glucosamine = an N-acetyl-alpha-D-glucosaminyl-diphospho-di-trans,poly-cis-dolichol + UMP [RHEA:13289]
Member: alpha-1,6-mannosyl-glycoprotein 6-beta-N-acetylglucosaminyltransferase (EC 2.4.1.155). Genes: OFLC_LOCUS13417 (A0A183I105), X798_00190 (A0A238C536), X798_00191 (A0A238C686)
  N(4)-{beta-D-GlcNAc-(1->2)-[beta-D-GlcNAc-(1->4)]-alpha-D-Man-(1->3)-[beta-D-GlcNAc-(1->2)-alpha-D-Man-(1->6)]-beta-D-Man-(1->4)-beta-D-GlcNAc-(1->4)-beta-D-GlcNAc}-L-asparaginyl-[protein] + UDP-N-acetyl-alpha-D-glucosamine = N(4)-{beta-D-GlcNAc-(1->2)-[beta-D-GlcNAc-(1->4)]-alpha-D-Man-(1->3)-[beta-D-GlcNAc-(1->2)-[beta-D-GlcNAc-(1->6)]-alpha-D-Man-(1->6)]-beta-D-Man-(1->4)-beta-D-GlcNAc-(1->4)-beta-D-GlcNAc}-L-asparaginyl-[protein] + UDP + H(+) [RHEA:16921]
Member: dolichyl-phosphate beta-D-mannosyltransferase (EC 2.4.1.83). Genes: X798_00299 (A0A183H1W4)
  a di-trans,poly-cis-dolichyl phosphate + GDP-alpha-D-mannose = a di-trans,poly-cis-dolichyl beta-D-mannosyl phosphate + GDP [RHEA:21184]
Member: dolichyl-diphosphooligosaccharide--protein glycotransferase (EC 2.4.99.18). Genes: OFLC_LOCUS1336 (A0A183H1H6), OFLC_LOCUS3923 (A0A183H8W1), X798_06807 (A0A238BLA0), X798_02834 (A0A238BYS0)
  a di-trans,poly-cis-dolichyl diphosphooligosaccharide + L-asparaginyl-[protein] = N(4)-(oligosaccharide-(1->4)-N-acetyl-beta-D-glucosaminyl-(1->4)-N-acetyl-beta-D-glucosaminyl)-L-asparaginyl-[protein] + a di-trans,poly-cis-dolichyl diphosphate + H(+) [RHEA:22980]
Member: galactosylgalactosylxylosylprotein 3-beta-glucuronosyltransferase (EC 2.4.1.135). Genes: OFLC_LOCUS6023 (A0A183HEW0), OFLC_LOCUS8959 (A0A183HN94), X798_02554 (A0A183I010)
  3-O-(beta-D-galactosyl-(1->3)-beta-D-galactosyl-(1->4)-beta-D-xylosyl)-L-seryl-[protein] + UDP-alpha-D-glucuronate = 3-O-(beta-D-GlcA-(1->3)-beta-D-Gal-(1->3)-beta-D-Gal-(1->4)-beta-D-Xyl)-L-seryl-[protein] + UDP + H(+) [RHEA:24168]
Member: GDP-Man:Man1GlcNAc2-PP-dolichol alpha-1,3-mannosyltransferase (EC 2.4.1.132); GDP-Man:Man2GlcNAc2-PP-dolichol alpha-1,6-mannosyltransferase (EC 2.4.1.257). Genes: X798_08196 (A0A238BHJ1)
  a beta-D-Man-(1->4)-beta-D-GlcNAc-(1->4)-alpha-D-GlcNAc-diphospho-di-trans,poly-cis-dolichol + GDP-alpha-D-mannose = an alpha-D-Man-(1->3)-beta-D-Man-(1->4)-beta-D-GlcNAc-(1->4)-alpha-D-GlcNAc-diphospho-di-trans,poly-cis-dolichol + GDP + H(+) [RHEA:29515]
  an alpha-D-Man-(1->3)-beta-D-Man-(1->4)-beta-D-GlcNAc-(1->4)-alpha-D-GlcNAc-diphospho-di-trans,poly-cis-dolichol + GDP-alpha-D-mannose = an alpha-D-Man-(1->3)-[alpha-D-Man-(1->6)]-beta-D-Man-(1->4)-beta-D-GlcNAc-(1->4)-alpha-D-GlcNAc-diphospho-di-trans,poly-cis-dolichol + GDP + H(+) [RHEA:29519]
Member: GDP-Man:Man2GlcNAc2-PP-dolichol alpha-1,6-mannosyltransferase (EC 2.4.1.257); GDP-Man:Man1GlcNAc2-PP-dolichol alpha-1,3-mannosyltransferase (EC 2.4.1.132). Genes: OFLC_LOCUS4695 (A0A183HB33), X798_05757 (A0A183I4D6)
  an alpha-D-Man-(1->3)-beta-D-Man-(1->4)-beta-D-GlcNAc-(1->4)-alpha-D-GlcNAc-diphospho-di-trans,poly-cis-dolichol + GDP-alpha-D-mannose = an alpha-D-Man-(1->3)-[alpha-D-Man-(1->6)]-beta-D-Man-(1->4)-beta-D-GlcNAc-(1->4)-alpha-D-GlcNAc-diphospho-di-trans,poly-cis-dolichol + GDP + H(+) [RHEA:29519]
  a beta-D-Man-(1->4)-beta-D-GlcNAc-(1->4)-alpha-D-GlcNAc-diphospho-di-trans,poly-cis-dolichol + GDP-alpha-D-mannose = an alpha-D-Man-(1->3)-beta-D-Man-(1->4)-beta-D-GlcNAc-(1->4)-alpha-D-GlcNAc-diphospho-di-trans,poly-cis-dolichol + GDP + H(+) [RHEA:29515]
Member: GDP-Man:Man3GlcNAc2-PP-dolichol alpha-1,2-mannosyltransferase (EC 2.4.1.131). Genes: X798_07984 (A0A238BHT9)
  an alpha-D-Man-(1->3)-[alpha-D-Man-(1->6)]-beta-D-Man-(1->4)-beta-D-GlcNAc-(1->4)-alpha-D-GlcNAc-diphospho-di-trans,poly-cis-dolichol + 2 GDP-alpha-D-mannose = an alpha-D-Man-(1->2)-alpha-D-Man-(1->2)-alpha-D-Man-(1->3)-[alpha-D-Man-(1->6)]-beta-D-Man-(1->4)-beta-D-GlcNAc-(1->4)-alpha-D-GlcNAc-diphospho-di-trans,poly-cis-dolichol + 2 GDP + 2 H(+) [RHEA:29523]
Member: dolichyl-P-Man:Man7GlcNAc2-PP-dolichol alpha-1,6-mannosyltransferase (EC 2.4.1.260). Genes: OFLC_LOCUS6201 (A0A183HFD6)
  an alpha-D-Man-(1->2)-alpha-D-Man-(1->2)-alpha-D-Man-(1->3)-[alpha-D-Man-(1->2)-alpha-D-Man-(1->3)-alpha-D-Man-(1->6)]-beta-D-Man-(1->4)-beta-D-GlcNAc-(1->4)-alpha-D-GlcNAc-diphospho-di-trans,poly-cis-dolichol + a di-trans,poly-cis-dolichyl beta-D-mannosyl phosphate = an alpha-D-Man-(1->2)-alpha-D-Man-(1->2)-alpha-D-Man-(1->3)-[alpha-D-Man-(1->2)-alpha-D-Man-(1->3)-[alpha-D-Man-(1->6)]-alpha-D-Man-(1->6)]-beta-D-Man-(1->4)-beta-D-GlcNAc-(1->4)-alpha-D-GlcNAc-diphospho-di-trans,poly-cis-dolichol + a di-trans,poly-cis-dolichyl phosphate + H(+) [RHEA:29535]
Member: polypeptide N-acetylgalactosaminyltransferase (EC 2.4.1.41). Genes: OFLC_LOCUS12429 (A0A183HY67), X798_07787 (A0A238BIB5)
  L-threonyl-[protein] + UDP-N-acetyl-alpha-D-galactosamine = a 3-O-[N-acetyl-alpha-D-galactosaminyl]-L-threonyl-[protein] + UDP + H(+) [RHEA:52424]
  L-seryl-[protein] + UDP-N-acetyl-alpha-D-galactosamine = a 3-O-[N-acetyl-alpha-D-galactosaminyl]-L-seryl-[protein] + UDP + H(+) [RHEA:23956]
Member. Genes: X798_02735 (A0A238BZA3)
  N(4)-(alpha-D-Man-(1->2)-alpha-D-Man-(1->2)-alpha-D-Man-(1->3)-[alpha-D-Man-(1->2)-alpha-D-Man-(1->3)-[alpha-D-Man-(1->2)-alpha-D-Man-(1->6)]-alpha-D-Man-(1->6)]-beta-D-Man-(1->4)-beta-D-GlcNAc-(1->4)-beta-D-GlcNAc)-L-asparaginyl-[protein] (N-glucan mannose isomer 9A1,2,3B1,2,3) + UDP-alpha-D-glucose = N(4)-(alpha-D-Glc-(1->3)-alpha-D-Man-(1->2)-alpha-D-Man-(1->2)-alpha-D-Man-(1->3)-[alpha-D-Man-(1->2)-alpha-D-Man-(1->3)-[alpha-D-Man-(1->2)-alpha-D-Man-(1->6)]-alpha-D-Man-(1->6)]-beta-D-Man-(1->4)-beta-D-GlcNAc-(1->4)-beta-D-GlcNAc)-L-asparaginyl-[protein] + UDP + H(+) [RHEA:61304]
Member: peptide-O-fucosyltransferase (EC 2.4.1.221). Genes: OFLC_LOCUS1097 (A0A183H0T7), OFLC_LOCUS2329 (A0A183H4B9)
  L-seryl-[protein] + GDP-beta-L-fucose = 3-O-(alpha-L-fucosyl)-L-seryl-[protein] + GDP + H(+) [RHEA:63644]
  L-threonyl-[protein] + GDP-beta-L-fucose = 3-O-(alpha-L-fucosyl)-L-threonyl-[protein] + GDP + H(+) [RHEA:70491]
Member: peptide-O-fucosyltransferase (EC 2.4.1.221). Genes: X798_02089 (A0A238C1F9)
  L-threonyl-[protein] + GDP-beta-L-fucose = 3-O-(alpha-L-fucosyl)-L-threonyl-[protein] + GDP + H(+) [RHEA:70491]
  L-seryl-[protein] + GDP-beta-L-fucose = 3-O-(alpha-L-fucosyl)-L-seryl-[protein] + GDP + H(+) [RHEA:63644]
Member: polyprenal reductase (EC 1.3.1.94). Genes: OFLC_LOCUS2844 (A0A183H5T3), X798_02846 (A0A238BZ49)
  a di-trans,poly-cis-dolichal + NADP(+) = a di-trans,poly-cis-polyprenal + NADPH + H(+) [RHEA:80727]
Other members. Genes: OFLC_LOCUS33 (A0A183GXS3), OFLC_LOCUS81 (A0A183GXX1), OFLC_LOCUS252 (A0A183GYE2), OFLC_LOCUS472 (A0A183GZ12), OFLC_LOCUS1281 (A0A183H1C1), OFLC_LOCUS1416 (A0A183H1Q6), OFLC_LOCUS1580 (A0A183H270), OFLC_LOCUS2487 (A0A183H4S7), OFLC_LOCUS2862 (A0A183H5V1), OFLC_LOCUS3587 (A0A183H7X5), OFLC_LOCUS4654 (A0A183HAZ2), OFLC_LOCUS5098 (A0A183HC86), OFLC_LOCUS5195 (A0A183HCI2), OFLC_LOCUS5368 (A0A183HD06), X798_01291 (A0A183HEQ7), OFLC_LOCUS8510 (A0A183HM01), OFLC_LOCUS8595 (A0A183HM78), OFLC_LOCUS9042 (A0A183HNI0), OFLC_LOCUS10005 (A0A183HR95), OFLC_LOCUS11855 (A0A183HWI9), OFLC_LOCUS12016 (A0A183HX05), OFLC_LOCUS12032 (A0A183HX22), OFLC_LOCUS13825 (A0A183I263), OFLC_LOCUS14799 (A0A183I4Y7), OFLC_LOCUS15520 (A0A183I708), X798_07060 (A0A238BKM5), X798_06923 (A0A238BL19), X798_06743 (A0A238BNN8), X798_05989 (A0A238BP03), X798_06531 (A0A238BPH9), X798_05810 (A0A238BQC8), X798_05445 (A0A238BS75), X798_04735 (A0A238BTN1), X798_04531 (A0A238BUU3), X798_04309 (A0A238BVP7), X798_03444 (A0A238BVX9), X798_03294 (A0A238BW97), X798_02833 (A0A238BY90), X798_02894 (A0A238BYP9), X798_02379 (A0A238C0U1), X798_01745 (A0A238C1I3), X798_01263 (A0A238C1P8), X798_01497 (A0A238C2M2), X798_01152 (A0A238C3C6), X798_01207 (A0A238C4E5), X798_00647 (A0A238C5C1), OFLC_LOCUS5969 (A0A3P7WCB0), OFLC_LOCUS1474 (A0A3P7XIM3), OFLC_LOCUS11427 (A0A3P7XPS3), OFLC_LOCUS14598 (A0A3P8ATK1), OFLC_LOCUS13072 (A0A3P8B6H5)
